Methane metabolism - Agromyces endophyticus
KEGG pathway aeg00680
Organism: Agromyces endophyticus (Prokaryotes > Bacteria > Actinomycetota > Agromyces)
Genes are placed on KEGG's reference pathway by orthology. The organism may not use every step.
Only part of this genome's gene assignments is listed here.
Class: Metabolism > Energy metabolism

Methane is metabolized principally by methanotrophs and methanogens in the global carbon cycle. Methanotrophs consume methane as the only source of carbon, while methanogens produce methane as a metabolic byproduct. Methylotrophs, which are microorganisms that can obtain energy for growth by oxidizing one-carbon compounds, such as methanol and methane, are situated between methanotrophs and methanogens. Methanogens can obtain energy for growth by converting a limited number of substrates to methane under anaerobic conditions. Three types of methanogenic pathways are known: CO2 to methane, methanol to methane, and acetate to methane. Methanogens use 2-mercaptoethanesulfonate (CoM; coenzyme M) as the terminal methyl carrier in methanogenesis and have four enzymes for CoM biosynthesis. Coenzyme B-Coenzyme M heterodisulfide reductase (Hdr), requiring for the final reaction steps of methanogenic pathway, is divided into two types: cytoplasmic HdrABC in most methanogens and membrane-bound HdrED in Methanosarcina species. In methanotrophs and methyltrophs methane is oxidized to form formaldehyde, which is at the diverging point for further oxidation to CO2 for energy source and assimilation for biosynthesis. There are three pathways that convert formaldehyde to C2 or C3 compounds: serine pathway, ribulose monophosphate pathway, and xylulose monophosphate pathway. The first two pathways are found in prokaryotes and the third is found in yeast. As a special case of methylotrophs, various amines can be used as carbon sources in trimethylamine metabolism.

Reactions
Acetate <=> Acetyl-CoA. ATP + Acetate + CoA <=> AMP + Diphosphate + Acetyl-CoA (R00235, EC 6.2.1.1). Catalysed by acetyl-CoA synthetase: acs (MUN74_03265).
(2S)-Lactyl-2-diphospho-5'-guanosine + 7,8-Didemethyl-8-hydroxy-5-deazariboflavin => Coenzyme F420-0. 7,8-Didemethyl-8-hydroxy-5-deazariboflavin + (2S)-Lactyl-2-diphospho-5'-guanosine <=> Coenzyme F420-0 + GMP (R09398, EC 2.7.8.28). Catalysed by LPPG:FO 2-phospho-L-lactate transferase: cofD (MUN74_10430).
Enolpyruvoyl-2-diphospho-5'-guanosine + 7,8-Didemethyl-8-hydroxy-5-deazariboflavin => Dehydro coenzyme F420-0. Enolpyruvoyl-2-diphospho-5'-guanosine + 7,8-Didemethyl-8-hydroxy-5-deazariboflavin <=> GMP + Dehydro coenzyme F420-0 (R12648, EC 2.7.8.28). Catalysed by LPPG:FO 2-phospho-L-lactate transferase: cofD.
